IMP biosynthesis via de novo pathway in Legionella erythra

Class: Purine metabolism. Proteins placed by automatic annotation (unreviewed entries).

Sub-pathway: IMP from 5-formamido-1-(5-phospho-D-ribosyl)imidazole-4-carboxamide
Step 1 of 1: IMP cyclohydrolase (EC 3.5.4.10); phosphoribosylaminoimidazolecarboxamide formyltransferase (EC 2.1.2.3). Genes: purH (Lery_1340, A0A0W0TS52)
  IMP + H2O = 5-formamido-1-(5-phospho-D-ribosyl)imidazole-4-carboxamide [RHEA:18445]
  (6R)-10-formyltetrahydrofolate + 5-amino-1-(5-phospho-beta-D-ribosyl)imidazole-4-carboxamide = 5-formamido-1-(5-phospho-D-ribosyl)imidazole-4-carboxamide + (6S)-5,6,7,8-tetrahydrofolate [RHEA:22192]

Sub-pathway: N(1)-(5-phospho-D-ribosyl)glycinamide from 5-phospho-alpha-D-ribose 1-diphosphate
Step 1 of 2: amidophosphoribosyltransferase (EC 2.4.2.14). Genes: purF (Lery_0537, A0A0W0TVI9)
  5-phospho-beta-D-ribosylamine + L-glutamate + diphosphate = 5-phospho-alpha-D-ribose 1-diphosphate + L-glutamine + H2O [RHEA:14905]
Step 2 of 2: phosphoribosylamine--glycine ligase (EC 6.3.4.13). Genes: purD (Lery_0536, A0A0W0TV51)
  5-phospho-beta-D-ribosylamine + glycine + ATP = N(1)-(5-phospho-beta-D-ribosyl)glycinamide + ADP + phosphate + H(+) [RHEA:17453]

Sub-pathway: N(2)-formyl-N(1)-(5-phospho-D-ribosyl)glycinamide from N(1)-(5-phospho-D-ribosyl)glycinamide (10-formyl THF route)
Step 1 of 1: phosphoribosylglycinamide formyltransferase 1 (EC 2.1.2.2). Genes: purN (Lery_0535, A0A0W0TVF2)
  N(1)-(5-phospho-beta-D-ribosyl)glycinamide + (6R)-10-formyltetrahydrofolate = N(2)-formyl-N(1)-(5-phospho-beta-D-ribosyl)glycinamide + (6S)-5,6,7,8-tetrahydrofolate + H(+) [RHEA:15053]

Sub-pathway: 5-amino-1-(5-phospho-D-ribosyl)imidazole from N(2)-formyl-N(1)-(5-phospho-D-ribosyl)glycinamide
Step 1 of 2: phosphoribosylformylglycinamidine synthase (EC 6.3.5.3). Genes: purL (Lery_0541, A0A0W0TW88)
  N(2)-formyl-N(1)-(5-phospho-beta-D-ribosyl)glycinamide + L-glutamine + ATP + H2O = 2-formamido-N(1)-(5-O-phospho-beta-D-ribosyl)acetamidine + L-glutamate + ADP + phosphate + H(+) [RHEA:17129]
Step 2 of 2: phosphoribosylformylglycinamidine cyclo-ligase (EC 6.3.3.1). Genes: purM (Lery_0540, A0A0W0TVC1)
  2-formamido-N(1)-(5-O-phospho-beta-D-ribosyl)acetamidine + ATP = 5-amino-1-(5-phospho-beta-D-ribosyl)imidazole + ADP + phosphate + H(+) [RHEA:23032]

Sub-pathway: 5-amino-1-(5-phospho-D-ribosyl)imidazole-4-carboxylate from 5-amino-1-(5-phospho-D-ribosyl)imidazole (N5-CAIR route)
Step 2 of 2: 5-(carboxyamino)imidazole ribonucleotide mutase (EC 5.4.99.18). Genes: purE (Lery_0534, A0A0W0TV80)
  5-carboxyamino-1-(5-phospho-D-ribosyl)imidazole + H(+) = 5-amino-1-(5-phospho-D-ribosyl)imidazole-4-carboxylate [RHEA:13193]

Sub-pathway: 5-amino-1-(5-phospho-D-ribosyl)imidazole-4-carboxamide from 5-amino-1-(5-phospho-D-ribosyl)imidazole-4-carboxylate
Step 1 of 2: phosphoribosylaminoimidazolesuccinocarboxamide synthase (EC 6.3.2.6). Genes: purC (Lery_0538, A0A0W0TW12)
  5-amino-1-(5-phospho-D-ribosyl)imidazole-4-carboxylate + L-aspartate + ATP = (2S)-2-[5-amino-1-(5-phospho-beta-D-ribosyl)imidazole-4-carboxamido]succinate + ADP + phosphate + 2 H(+) [RHEA:22628]
Step 2 of 2: adenylosuccinate lyase (EC 4.3.2.2). Genes: purB (Lery_2624, A0A0W0TFV5)
  (2S)-2-[5-amino-1-(5-phospho-beta-D-ribosyl)imidazole-4-carboxamido]succinate = 5-amino-1-(5-phospho-beta-D-ribosyl)imidazole-4-carboxamide + fumarate [RHEA:23920]
  N(6)-(1,2-dicarboxyethyl)-AMP = fumarate + AMP [RHEA:16853]
